Methylosinus sp. 3S-1

Carbohydrate-active enzymes of this genome, by CAZy family (locus or protein name [GenBank protein]).
Taxonomy ID: 1849840
Lineage: cellular organisms; Bacteria; Pseudomonadati; Pseudomonadota; Alphaproteobacteria; Hyphomicrobiales; Methylocystaceae; Methylosinus; unclassified Methylosinus
Glycoside Hydrolases (GH) in 28 proteins; GlycosylTransferases (GT) in 82 proteins; Polysaccharide Lyases (PL) in 2 proteins; Carbohydrate Esterases (CE) in 3 proteins; Carbohydrate-Binding Modules (CBM) in 3 proteins

GH2 (1): Ms3S1_06140 [BGE84178.1]
GH3 (2): Ms3S1_12300 (NagZ) [BGE84794.1]; Ms3S1_33930 [BGE86957.1]
GH5 (1): Ms3S1_07260 [BGE84290.1]
GH15 (1): Ms3S1_25620 [BGE86126.1]
GH16 (1): Ms3S1_33180 [BGE86882.1]
GH18 (1): Ms3S1_17880 (fragment) [BGE85352.1]
GH23 (7): Ms3S1_04610 [BGE84025.1]; Ms3S1_29540 [BGE86518.1]; Ms3S1_27710 [BGE86335.1]; Ms3S1_07400 (fragment) [BGE84304.1]; Ms3S1_26450 [BGE86209.1]; Ms3S1_35160 [BGE87080.1]; Ms3S1_07390 (fragment) [BGE84303.1]
GH24 (1): Ms3S1_14590 [BGE85023.1]
GH25 (1): Ms3S1_20970 [BGE85661.1]
GH94 (1): Ms3S1_01780 [BGE83742.1]
GH102 (1): Ms3S1_25300 [BGE86094.1]
GH103 (3): Ms3S1_18290 [BGE85393.1]; Ms3S1_32710 [BGE86835.1]; Ms3S1_08800 [BGE84444.1]
GH141 (1): Ms3S1_11060 (fragment) [BGE84670.1]
GH176 (1): Ms3S1_39100 [BGE87474.1]
GH186 (3): Ms3S1_18110 [BGE85375.1]; Ms3S1_13340 [BGE84898.1]; Ms3S1_40630 [BGE87627.1]
GHnc (2): Ms3S1_07950 [BGE84359.1]; Ms3S1_36920 [BGE87256.1]
GT1 (5): Ms3S1_37300 [BGE87294.1]; Ms3S1_p20130 (fragment) [BGE87965.1]; Ms3S1_28290 [BGE86393.1]; Ms3S1_08880 [BGE84452.1]; Ms3S1_p20220 (fragment) [BGE87974.1]
GT2 (18): Ms3S1_39320 [BGE87496.1]; Ms3S1_15260 [BGE85090.1]; Ms3S1_01500 [BGE83714.1]; Ms3S1_07200 [BGE84284.1]; Ms3S1_23140 [BGE85878.1]; Ms3S1_p10070 (MdoH) [BGE87766.1]; Ms3S1_18100 (MdoH) [BGE85374.1]; Ms3S1_26320 [BGE86196.1]; Ms3S1_39400 [BGE87504.1]; Ms3S1_35640 [BGE87128.1]; Ms3S1_20270 [BGE85591.1]; Ms3S1_21830 [BGE85747.1]; Ms3S1_04590 [BGE84023.1]; Ms3S1_34500 [BGE87014.1]; Ms3S1_03100 [BGE83874.1]; Ms3S1_35630 [BGE87127.1]; Ms3S1_06590 [BGE84223.1]; Ms3S1_32490 (fragment) [BGE86813.1]
GT2+GT4 (1): Ms3S1_33410 [BGE86905.1]
GT4 (30): Ms3S1_01550 [BGE83719.1]; Ms3S1_01490 [BGE83713.1]; Ms3S1_07190 [BGE84283.1]; Ms3S1_06600 [BGE84224.1]; Ms3S1_00290 [BGE83593.1]; Ms3S1_09300 [BGE84494.1]; Ms3S1_39390 [BGE87503.1]; Ms3S1_18220 [BGE85386.1]; Ms3S1_21780 (fragment) [BGE85742.1]; Ms3S1_01480 [BGE83712.1]; Ms3S1_01530 [BGE83717.1]; Ms3S1_21790 (fragment) [BGE85743.1]; Ms3S1_32920 [BGE86856.1]; Ms3S1_39330 [BGE87497.1]; Ms3S1_18280 [BGE85392.1]; Ms3S1_39280 [BGE87492.1]; Ms3S1_31590 [BGE86723.1]; Ms3S1_30390 [BGE86603.1]; Ms3S1_35590 [BGE87123.1]; Ms3S1_32000 [BGE86764.1]; Ms3S1_35650 [BGE87129.1]; Ms3S1_31130 (fragment) [BGE86677.1]; Ms3S1_39110 [BGE87475.1]; Ms3S1_18090 [BGE85373.1]; Ms3S1_40710 [BGE87635.1]; Ms3S1_39370 [BGE87501.1]; Ms3S1_27990 [BGE86363.1]; Ms3S1_18210 [BGE85385.1]; Ms3S1_p10100 [BGE87769.1]; Ms3S1_39340 [BGE87498.1]
GT4+GT4 (1): Ms3S1_13890 [BGE84953.1]
GT4+GTnc+GT4 (1): Ms3S1_19170 [BGE85481.1]
GT19 (1): Ms3S1_00960 (LpxB) [BGE83660.1]
GT20 (2): Ms3S1_25630 (OtsA) [BGE86127.1]; Ms3S1_06650 [BGE84229.1]
GT21 (2): Ms3S1_34490 [BGE87013.1]; Ms3S1_17920 [BGE85356.1]
GT26 (2): Ms3S1_07210 [BGE84285.1]; Ms3S1_19680 [BGE85532.1]
GT28 (1): Ms3S1_22160 (MurG) [BGE85780.1]
GT30 (1): Ms3S1_34730 [BGE87037.1]
GT41 (6): Ms3S1_27180 [BGE86282.1]; Ms3S1_00020 [BGE83566.1]; Ms3S1_36530 [BGE87217.1]; Ms3S1_04640 [BGE84028.1]; Ms3S1_37330 [BGE87297.1]; Ms3S1_p21080 [BGE88060.1]
GT51 (4): Ms3S1_23220 [BGE85886.1]; Ms3S1_38560 [BGE87420.1]; Ms3S1_26140 [BGE86178.1]; Ms3S1_08130 [BGE84377.1]
GT119 (1): Ms3S1_22150 (FtsW) [BGE85779.1]
GTnc (3): Ms3S1_39350 [BGE87499.1]; Ms3S1_39360 [BGE87500.1]; Ms3S1_30400 [BGE86604.1]
GTnc+GTnc (1): Ms3S1_32550 [BGE86819.1]
PL12 (1): Ms3S1_01520 [BGE83716.1]
PL42 (1): Ms3S1_13970 [BGE84961.1]
CE4 (1): Ms3S1_20990 [BGE85663.1]
CE9 (1): Ms3S1_33940 (NagA) [BGE86958.1]
CE11 (1): Ms3S1_22250 (LpxC) [BGE85789.1]
CBM50 (3): Ms3S1_04340 [BGE83998.1]; Ms3S1_36540 [BGE87218.1]; Ms3S1_37500 (LysM) [BGE87314.1]